DUMP biosynthesis in Methanohalobium evestigatum Z-7303

Class: Pyrimidine metabolism. Proteins placed by automatic annotation (unreviewed entries).

Sub-pathway: dUMP from dCTP (dUTP route)
Step 2 of 2: dUTP diphosphatase (EC 3.6.1.23). Genes: dut (Metev_1713, D7EB35)
  dUTP + H2O = dUMP + diphosphate + H(+) [RHEA:10248]
